N(7)-methylguanine-tRNA biosynthesis in Steroidobacter agaridevorans

Class: tRNA modification. Proteins placed by automatic annotation (unreviewed entries).

Member: tRNA (guanine(46)-N(7))-methyltransferase (EC 2.1.1.33). Genes: trmB (GCM10011487_28920, A0A829YDY5)
  guanosine(46) in tRNA + S-adenosyl-L-methionine = N(7)-methylguanosine(46) in tRNA + S-adenosyl-L-homocysteine [RHEA:42708]
